# Complement and coagulation cascades - Pongo pygmaeus (Bornean orangutan)
KEGG pathway ppyg04610
Organism: Pongo pygmaeus (Bornean orangutan) (Eukaryotes > Animals > Mammals > Primates)
Genes are placed on KEGG's reference pathway by orthology. The organism may not use every step.
Class: Organismal Systems > Immune system

The complement system is a proteolytic cascade in blood plasma and a mediator of innate immunity, a nonspecific defense mechanism against pathogens. There are three pathways of complement activation: the classical pathway, the lectin pathway, and the alternative pathway. All of these pathways generate a crucial enzymatic activity that, in turn, generates the effector molecules of complement. The main consequences of complement activation are the opsonization of pathogens, the recruitment of inflammatory and immunocompetent cells, and the direct killing of pathogens. Blood coagulation is another series of proenzyme-to-serine protease conversions, culminating the formation of thrombin, the enzyme responsible for the conversion of soluble fibrinogen to the insoluble fibrin clot. Protease-activated receptors, such as those activated by thrombin, are members of G protein-coupled receptors and function as a mediator of innate immunity. The kallikrein-kinin system is an endogenous metabolic cascade, triggering of which results in the release of vasoactive kinins (bradykinin-related peptides). Kinin peptides are implicated in many physiological and pathological processes including the regulation of blood pressure and sodium homeostasis, inflammatory processes, and the cardioprotective effects of preconditioning.

Interactions and regulation (reference wiring, genes placed by orthology):
- Key: -> activation, -| inhibition, => induced expression, =| repressed expression, --- binding, -+- dissociation, ..> indirect effect, -/- lost interaction, ... state change.
- F7 -> Coagulation factor VIIa
- C3 -> Complement C3(H2O)
- the complex of Complement C3(H2O) + CFD -> Complement C3(H2O)/Complement factor Bb
- Complement C3(H2O)/Complement factor Bb -> C3
- C3 -> Complement component 3b
- SERPINC1/SERPINA5 -| Coagulation factor IXa
- the complex of Coagulation factor IXa + Coagulation factor VIIIa -> F10
- F10 -> Coagulation factor Xa
- the complex of VWF + F8 -> Coagulation factor VIIIa
- SERPINC1/SERPING1 -| Coagulation factor XIa; Coagulation factor XIIa; Plasma kallikrein
- Coagulation factor XIIa -> F11; KLKB1
- F11 -> Coagulation factor XIa
- Coagulation factor XIa -> F9
- F9 -> Coagulation factor IXa
- KLKB1 -> Plasma kallikrein
- Plasma kallikrein -> F12; KNG1; PLG
- F12 -> Coagulation factor XIIa
- KNG1 -> Bradykinin
- Bradykinin -> BDKRB1/BDKRB2
- PLG -> Plasmin
- Plasmin -> C3; C5
- C3 -> C3a anaphylatoxin
- C3a anaphylatoxin -> C3AR1
- C5 -> Complement component 5b; C5a anaphylatoxin
- C5a anaphylatoxin -> C5AR1
- SERPING1 -| C1QA group (C1QA, C1QB, C1QC, C1S, 129010370 [C1R], 129010371 [C1R], 129009832 [C1S]); the complex of MBL2/129006258 [MBL] + MASP1/MASP2
- C1QA group -> C4B/129039433 [C4]; C2
- C4B/129039433 [C4] -> Complement component 4b/Complement component 2a
- Complement component 4b/Complement component 2a -> C3
- C2 -> Complement component 4b/Complement component 2a
- the complex of MBL2/129006258 [MBL] + MASP1/MASP2 -> C4B/129039433 [C4]; C2
- CFD -> the complex of Complement C3(H2O) + CFB
- TFPI -| Coagulation factor VIIa; Coagulation factor Xa
- the complex of F3 + Coagulation factor VIIa -> F10
- the complex of Coagulation factor Xa + Coagulation factor Va -> F2
- F2 -> Thrombin
- Thrombin -> FGA/FGB/FGG; F13A1/F13B; F2R; F2RL2/F2RL3; CPB2; C3; C5
- F13A1/F13B -> Coagulation factor XIIIa
- CPB2 -| Plasmin
- FGA/FGB/FGG -> Fibrin
- F5 -> Coagulation factor Va
- SERPINA5 -| APC
- APC -| SERPINE1 group (SERPINE1, SERPINB2, SERPINA5, SERPINE2)
- APC -> F2R
- SERPINE1 group -| PLAT; PLAU
- PLAU -> PLG; PLAUR
- PLAT -> PLG
- the complex of Complement component 3b + CFD -> Complement component 3b/Complement factor Bb
- Complement component 3b/Complement factor Bb -> C3
- CFD -> the complex of Complement component 3b + CFB
- CFHR2/CFHR4/CFHR5 -| CFH
- SERPINC1/SERPINA5 -| Coagulation factor Xa
- the complex of Thrombin + THBD + PROCR -> PROC
- PROC -> APC
- the complex of APC + PROS1 -| Coagulation factor Va; Coagulation factor VIIIa
- 129009784 [A2M] -| PLAU
- SERPING1/129012123 [SERPINA1] -| PLAU
- the complex of C4BPA/CD46/129030072 [C4BPA] + CFI -> Complement component 4b
- Complement component 4b/Complement component 2a/Complement component 3b -> C5
- Complement component 3b/Complement factor Bb -> C5
- the complex of CFI + CFH/CR1/CD46 -> Complement component 3b
- Complement component 3b -> VSIG4; CR1
- SERPINC1 group (SERPINC1, SERPINA5, SERPIND1, SERPINE2) -| Thrombin
- 129009784 [A2M] -| Thrombin
- 129009784 [A2M] -| Plasmin
- SERPINF2 group (SERPINF2, SERPINE2, SERPING1, 129012123 [SERPINA1]) -| Plasmin
- CD59 -| Complement component 5b
- the complex of CFI + CR1 -> Complement iC3b
- Complement iC3b -> VSIG4; CR1; ITGAM/ITGB2; ITGAX/ITGB2
- CLU -| Complement component 5b
- VTN -| the complex of C6 group (C6, C7, C8A, C8B, C8G, C9) + Complement component 5b

Genes:
- CPB2 (129011584): (RefSeq) carboxypeptidase B2 [K01300; EC 3.4.17.20]
- F2 (129008029): prothrombin [K01313; EC 3.4.21.5]
- F10 (129011816): (RefSeq) coagulation factor X isoform X1 [K01314; EC 3.4.21.6]
- PLG (129038575): plasminogen isoform X1 [K01315; EC 3.4.21.7]
- F7 (129011814): (RefSeq) LOW QUALITY PROTEIN: coagulation factor VII [K01320; EC 3.4.21.21]
- F9 (129025388): (RefSeq) coagulation factor IX [K01321; EC 3.4.21.22]
- F11 (129034692): (RefSeq) coagulation factor XI isoform X1 [K01323; EC 3.4.21.27]
- KLKB1 (129034691): (RefSeq) plasma kallikrein isoform X1 [K01324; EC 3.4.21.34]
- F12 (129036315): (RefSeq) coagulation factor XII [K01328; EC 3.4.21.38]
- 129010370: complement C1r subcomponent [K01330; EC 3.4.21.41]
- 129010371: complement C1r subcomponent-like [K01330; EC 3.4.21.41]
- 129009832: LOW QUALITY PROTEIN: complement C1s subcomponent-like [K01331; EC 3.4.21.42]
- C1S (129010369): (RefSeq) complement C1s subcomponent [K01331; EC 3.4.21.42]
- C2 (129039427): (RefSeq) complement C2 isoform X1 [K01332; EC 3.4.21.43]
- CFI (129035753): (RefSeq) complement factor I isoform X1 [K01333; EC 3.4.21.45]
- CFD (129026091): (RefSeq) complement factor D [K01334; EC 3.4.21.46]
- CFB (129039426): (RefSeq) complement factor B [K01335; EC 3.4.21.47]
- PLAT (129043118): (RefSeq) tissue-type plasminogen activator isoform X1 [K01343; EC 3.4.21.68]
- PROC (129031188): (RefSeq) vitamin K-dependent protein C isoform X3 [K01344; EC 3.4.21.69]
- PLAU (129006918): (RefSeq) urokinase-type plasminogen activator [K01348; EC 3.4.21.73]
- KNG1 (129032584): kininogen-1 isoform X1 [K03898]
- F8 (129024783): coagulation factor VIII [K03899]
- VWF (129009569): von Willebrand factor [K03900]
- F3 (129012923): coagulation factor III (tissue factor) [K03901]
- F5 (129040690): coagulation factor V (labile factor) [K03902]
- FGA (129035617): fibrinogen alpha chain [K03903]
- FGB (129035616): fibrinogen beta chain [K03904]
- FGG (129035149): fibrinogen gamma chain [K03905]
- F13B (129014629): coagulation factor XIII B polypeptide [K03906]
- THBD (129021995): (RefSeq) thrombomodulin [K03907]
- PROS1 (129032404): protein S [K03908]
- TFPI (129031242): (RefSeq) tissue factor pathway inhibitor isoform X1 [K03909]
- 129009784: alpha-2-macroglobulin [K03910]
- SERPINC1 (129035021): (RefSeq) antithrombin-III [K03911]
- SERPIND1 (129022850): (RefSeq) heparin cofactor 2 [K03912]
- SERPINA5 (129012126): (RefSeq) plasma serine protease inhibitor [K03913]
- F2R (129037226): proteinase-activated receptor 1 isoform X1 [K03914]
- BDKRB1 (129013070): B1 bradykinin receptor [K03915]
- BDKRB2 (129013069): B2 bradykinin receptor isoform X1 [K03916]
- F13A1 (129038890): (RefSeq) coagulation factor XIII A chain [K03917; EC 2.3.2.13]
- SERPINE1 (129041136): (RefSeq) plasminogen activator inhibitor 1 isoform X1 [K03982]
- SERPINF2 (129018263): (RefSeq) alpha-2-antiplasmin isoform X1 [K03983]
- 129012123: alpha-1-antitrypsin isoform X1 [K03984]
- PLAUR (129019920): plasminogen activator, urokinase receptor [K03985]
- C1QA (129016963): complement C1q subcomponent subunit A [K03986]
- C1QB (129016835): complement C1q subcomponent subunit B [K03987]
- C1QC (129037303): complement C1q subcomponent subunit C [K03988]
- 129039433: complement C4-B isoform X1 [K03989]
- C4B (129039436): complement C4-B [K03989]
- C3 (129019382): complement C3 [K03990]
- 129006258: mannose-binding protein A [K03991]
- MBL2 (129006636): (RefSeq) mannose-binding protein C [K03991]
- MASP1 (129033709): (RefSeq) mannan-binding lectin serine protease 1 isoform X2 [K03992; EC 3.4.21.-]
- MASP2 (129008010): (RefSeq) mannan-binding lectin serine protease 2 isoform X1 [K03993; EC 3.4.21.104]
- C5 (129043924): complement C5 isoform X1 [K03994]
- C6 (129037096): complement component 6 [K03995]
- C7 (129037476): complement component 7 [K03996]
- C8A (129014211): complement component 8 subunit alpha [K03997]
- C8B (129037003): complement component 8 subunit beta [K03998]
- C8G (129044741): complement component 8 subunit gamma [K03999]
- C9 (129036742): complement component 9 [K04000]
- SERPING1 (129007423): (RefSeq) plasma protease C1 inhibitor [K04001]
- C4BPA (129016780): complement component 4 binding protein alpha [K04002]
- 129030072: complement component 4 binding protein alpha [K04002]
- CFH (129014654): complement factor H [K04004]
- CD55 (129019876): decay accelerating factor [K04006]
- CD46 (129025899): membrane cofactor protein [K04007]
- CD59 (129029592): CD59 antigen [K04008]
- C3AR1 (129009588): C3a anaphylatoxin chemotactic receptor [K04009]
- C5AR1 (129020015): C5a anaphylatoxin chemotactic receptor 1 isoform X1 [K04010]
- CR1 (129035459): complement component (3b/4b) receptor 1 [K04011]
- F2RL2 (129036542): proteinase-activated receptor 3 isoform X1 [K04235]
- F2RL3 (129020941): proteinase-activated receptor 4 [K04236]
- VTN (129017843): vitronectin [K06251]
- ITGAM (129015874): integrin alpha M [K06461]
- ITGAX (129015793): integrin alpha X [K06462]
- ITGB2 (129022408): integrin beta 2 [K06464]
- PROCR (129021420): protein C receptor, endothelial (EPCR) [K06557]
- SERPINE2 (129031150): (RefSeq) glia-derived nexin [K16643]
- CLU (129042589): clusterin [K17252]
- SERPINB2 (129018846): (RefSeq) plasminogen activator inhibitor 2 [K19821]
- VSIG4 (129025319): V-set and immunoglobulin domain-containing protein 4 [K19822]
- CFHR2 (129014647): complement factor H-related protein 1/2/3 [K23815]
- CFHR4 (129014672): complement factor H-related protein 4 [K23816]
- CFHR5 (129014635): complement factor H-related protein 5 [K23817]
- ADTRP (129038901): androgen-dependent TFPI-regulating protein [K29010]
